Pathway: Vitamin B6 metabolism - Mercenaria mercenaria (northern quahog)
KEGG pathway mmer00750
Organism: Mercenaria mercenaria (northern quahog) (Eukaryotes > Animals > other Protostomes > Mollusks)
The steps and any description are KEGG's general ones. This genome's genes are matched to them by orthology.
Class: Metabolism > Metabolism of cofactors and vitamins

## Reactions
- 2-Oxo-3-hydroxy-4-phosphobutanoate <=> O-Phospho-4-hydroxy-L-threonine. O-Phospho-4-hydroxy-L-threonine + 2-Oxoglutarate <=> 2-Oxo-3-hydroxy-4-phosphobutanoate + L-Glutamate (R05085, EC 2.6.1.52). Catalysed by phosphoserine aminotransferase: 123527635.
- Pyridoxine phosphate => Pyridoxal phosphate. Pyridoxine phosphate + Oxygen <=> Hydrogen peroxide + Pyridoxal phosphate (R00278, EC 1.4.3.5). Catalysed by pyridoxamine 5'-phosphate oxidase: 123532655.
- D-Ribose 5-phosphate + D-Glyceraldehyde 3-phosphate + L-Glutamine => Pyridoxal phosphate. D-Ribose 5-phosphate + D-Glyceraldehyde 3-phosphate + L-Glutamine <=> Pyridoxal phosphate + L-Glutamate + 3 H2O + Orthophosphate (R10089, EC 4.3.3.6). Catalysed by pyridoxal 5'-phosphate synthase pdxS subunit: 123545266; pyridoxal 5'-phosphate synthase pdxT subunit: 123537257.
- Pyridoxal => Pyridoxal phosphate. ATP + Pyridoxal <=> ADP + Pyridoxal phosphate (R00174, EC 2.7.1.35). Catalysed by pyridoxine kinase: 123553006.
- Pyridoxal phosphate => Pyridoxal. Pyridoxal phosphate + H2O <=> Pyridoxal + Orthophosphate (R00173, EC 3.1.3.74). Catalysed by pyridoxal phosphate phosphatase PHOSPHO2: 123531226.
- Pyridoxine <=> Pyridoxal. Pyridoxine + Oxygen <=> Pyridoxal + Hydrogen peroxide (R01711, EC 1.4.3.5). Catalysed by pyridoxamine 5'-phosphate oxidase: 123532655.
- Pyridoxine => Pyridoxine phosphate. ATP + Pyridoxine <=> ADP + Pyridoxine phosphate (R01909, EC 2.7.1.35). Catalysed by pyridoxine kinase: 123553006.
- Pyridoxine phosphate => Pyridoxine. Pyridoxine + Orthophosphate <=> Pyridoxine phosphate + H2O (R01911, EC 3.1.3.74). Catalysed by pyridoxal phosphate phosphatase PHOSPHO2: 123531226.
- Pyridoxamine phosphate => Pyridoxal phosphate. Pyridoxamine phosphate + H2O + Oxygen <=> Pyridoxal phosphate + Ammonia + Hydrogen peroxide (R00277, EC 1.4.3.5). Catalysed by pyridoxamine 5'-phosphate oxidase: 123532655.
- Pyridoxamine <=> Pyridoxal. Pyridoxamine + H2O + Oxygen <=> Pyridoxal + Ammonia + Hydrogen peroxide (R01710, EC 1.4.3.5). Catalysed by pyridoxamine 5'-phosphate oxidase: 123532655.
- Pyridoxamine => Pyridoxamine phosphate. ATP + Pyridoxamine <=> ADP + Pyridoxamine phosphate (R02493, EC 2.7.1.35). Catalysed by pyridoxine kinase: 123553006.
- Pyridoxamine phosphate => Pyridoxamine. Pyridoxamine + Orthophosphate <=> Pyridoxamine phosphate + H2O (R02494, EC 3.1.3.74). Catalysed by pyridoxal phosphate phosphatase PHOSPHO2: 123531226.

## Modules complete in this genome
- Pyridoxal phosphate biosynthesis, R5P + glyceraldehyde-3P + glutamine => pyridoxal-P (M00916)
